EXOSC1: predicted functional interactions
Reactome functional interaction network. Organism: Homo sapiens.

- EXOSC1 has a predicted functional interaction (classifier score) with DDX56 (0.90), DIS3L (0.91), RPS16 (0.93), RPS25 (0.89).